Organism: Hyphomonas polymorpha PS728. Proteins placed by automatic annotation (unreviewed entries).

Sub-pathway: L-valine from pyruvate
Step 1 of 4: acetolactate synthase (EC 2.2.1.6). Genes: HPO_01872 (A0A062VCC0), ilvH (HPO_01862, A0A062VN19)
  2 pyruvate + H(+) = (2S)-2-acetolactate + CO2 [RHEA:25249]
Step 2 of 4: ketol-acid reductoisomerase (NADP(+)) (EC 1.1.1.86); ketol-acid reductoisomerase [NAD(P)(+)] (EC 1.1.1.383). Genes: ilvC (HPO_01852, A0A062VI21)
  (2R)-2,3-dihydroxy-3-methylbutanoate + NADP(+) = (2S)-2-acetolactate + NADPH + H(+) [RHEA:22068]
  (2R,3R)-2,3-dihydroxy-3-methylpentanoate + NADP(+) = (S)-2-ethyl-2-hydroxy-3-oxobutanoate + NADPH + H(+) [RHEA:13493]
Step 3 of 4: dihydroxy-acid dehydratase (EC 4.2.1.9). Genes: ilvD (HPO_06192, A0A062VGJ5)
  (2R,3R)-2,3-dihydroxy-3-methylpentanoate = (S)-3-methyl-2-oxopentanoate + H2O [RHEA:27694]
  (2R)-2,3-dihydroxy-3-methylbutanoate = 3-methyl-2-oxobutanoate + H2O [RHEA:24809]
Step 4 of 4: branched-chain-amino-acid transaminase (EC 2.6.1.42). Genes: ilvE (HPO_04085, A0A062VMU9)
  L-isoleucine + 2-oxoglutarate = (S)-3-methyl-2-oxopentanoate + L-glutamate [RHEA:24801]
  L-leucine + 2-oxoglutarate = 4-methyl-2-oxopentanoate + L-glutamate [RHEA:18321]
  L-valine + 2-oxoglutarate = 3-methyl-2-oxobutanoate + L-glutamate [RHEA:24813]

Pathway: L-valine biosynthesis (amino-acid biosynthesis) in Hyphomonas polymorpha PS728.
